# Monobactam biosynthesis - Streptococcus parasuis
KEGG pathway spab00261
Organism: Streptococcus parasuis (Prokaryotes > Bacteria > Bacilli > Streptococcus)
Projected from a reference pathway through KEGG orthologs, so not all of it need apply to this organism.
Class: Metabolism > Biosynthesis of other secondary metabolites

Monobactams are beta-lactam antibiotics containing a monocyclic beta-lactam nucleus, which is structurally different from penicillin and cephalosporin core structures with another fused ring. This diagram shows biosynthesis of nocardicin A, a naturally occurring monobactam, via the pentapeptide formed by condensation of L-4-hydroxyphenylglycine (L-pHPG), L-arginine and L-serine. Other naturally occurring monobactams are also shown but the biosynthetic pathway is not yet fully characterized. Sulfazecin and other 3-aminomonobactamic acid derivatives are derived from serine or threonine, and tabtoxinine-beta-lactam is a phytotoxin. Aztreonam, a synthetic monobactam originally isolated as SQ 26,180 from Chromobacterium violaceum, is the first clinically used monobactam.

## Reactions
  L-Aspartate => 4-Phospho-L-aspartate. ATP + L-Aspartate <=> ADP + 4-Phospho-L-aspartate (R00480, EC 2.7.2.4). Catalysed by aspartate kinase: KQ224_04335.
  Pyruvate + L-Aspartate 4-semialdehyde => (2S,4S)-4-Hydroxy-2,3,4,5-tetrahydrodipicolinate. L-Aspartate 4-semialdehyde + Pyruvate <=> (2S,4S)-4-Hydroxy-2,3,4,5-tetrahydrodipicolinate + H2O (R10147, EC 4.3.3.7). Catalysed by 4-hydroxy-tetrahydrodipicolinate synthase: dapA (KQ224_01875).
  (2S,4S)-4-Hydroxy-2,3,4,5-tetrahydrodipicolinate => 2,3,4,5-Tetrahydrodipicolinate. 2,3,4,5-Tetrahydrodipicolinate + NAD+ + H2O <=> (2S,4S)-4-Hydroxy-2,3,4,5-tetrahydrodipicolinate + NADH + H+ (R04198, EC 1.17.1.8). Catalysed by 4-hydroxy-tetrahydrodipicolinate reductase: dapB (KQ224_00860).
  (2S,4S)-4-Hydroxy-2,3,4,5-tetrahydrodipicolinate => 2,3,4,5-Tetrahydrodipicolinate. 2,3,4,5-Tetrahydrodipicolinate + NADP+ + H2O <=> (2S,4S)-4-Hydroxy-2,3,4,5-tetrahydrodipicolinate + NADPH + H+ (R04199, EC 1.17.1.8). Catalysed by 4-hydroxy-tetrahydrodipicolinate reductase: dapB.

## Other genes on the map
  KQ224_01880: aspartate-semialdehyde dehydrogenase [K00133; EC 1.2.1.11]
